Dopaminergic synapse - Myotis yumanensis (Yuma myotis)
KEGG pathway myum04728
Organism: Myotis yumanensis (Yuma myotis) (Eukaryotes > Animals > Mammals > Chiroptera)
Projected from a reference pathway through KEGG orthologs, so not all of it need apply to this organism.
Class: Organismal Systems > Nervous system

Dopamine (DA) is an important and prototypical slow neurotransmitter in the mammalian brain, where it controls a variety of functions including locomotor activity, motivation and reward, learning and memory, and endocrine regulation. Once released from presynaptic axonal terminals, DA interacts with at least five receptor subtypes in the central nervous system (CNS), which have been divided into two groups: the D1-like receptors (D1Rs), comprising D1 and D5 receptors, both positively coupled to adenylyl cyclase and cAMP production, and the D2-like receptors (D2Rs), comprising D2, D3, and D4 receptors, whose activation results in inhibition of adenylyl cyclase and suppression of cAMP production. In addition, D1Rs and D2Rs modulate intracellular Ca2+ levels and a number of Ca2+ -dependent intracellular signaling processes. Through diverse cAMP- and Ca2+-dependent and - independent mechanisms, DA influences neuronal activity, synaptic plasticity, and behavior. Presynaptically localized D2Rs regulate synthesis and release of DA as the main autoreceptor of the dopaminergic system.

Interactions and regulation (reference wiring, genes placed by orthology):
* Key: -> activation, -| inhibition, => induced expression, =| repressed expression, --- binding, -+- dissociation, ..> indirect effect, -/- lost interaction, ... state change.
* Dopamine -> DRD2; DRD1; DRD5; DRD3/DRD4
* DRD2 -| TH (indirect effect)
* DRD5 -> 139021168 [GNAQ]; GNAS/GNAL/139013592 [GNAS]
* GNAS/GNAL/139013592 [GNAS] -> ADCY5
* ADCY5 -> 3',5'-Cyclic AMP
* 3',5'-Cyclic AMP -> PRKACB/PRKACA
* PRKACB/PRKACA -> CREB1 group (CREB1, ATF2, ATF4, CREB3L4, CREB3L3, CREB3L2, CREB3L1, CREB3, ATF6B, 139016446 [CREB5]); PPP1R1B; CACNA1C/CACNA1D; GRIN2A/GRIN2B; GRIA1/GRIA2/GRIA4 (phosphorylation)
* PRKACB/PRKACA -> MAPK11 group (MAPK11, MAPK12, MAPK13, MAPK14, MAPK10, MAPK9, MAPK8) (indirect effect)
* PRKACB/PRKACA -| 139015265 [SCN1A] (phosphorylation)
* MAPK11 group -> FOS
* PPP1R1B -| PPP1CC group (PPP1CC, PPP1CA, PPP1CB, 138998827 [PPP1C])
* PPP1CC group -| CACNA1C/CACNA1D; GRIN2A/GRIN2B; GRIA1/GRIA2/GRIA4 (dephosphorylation)
* 139021168 [GNAQ] -> PLCB4 group (PLCB4, PLCB1, PLCB2, PLCB3)
* PLCB4 group -> D-myo-Inositol 1,4,5-trisphosphate; Diacylglycerol
* D-myo-Inositol 1,4,5-trisphosphate -> ITPR1/ITPR2/ITPR3
* Diacylglycerol -> PRKCA/PRKCB/PRKCG
* PRKCA/PRKCB/PRKCG -> FOS
* DRD1 -> 139021168 [GNAQ]; GNAS/GNAL/139013592 [GNAS]
* DRD1 --- CALY
* DRD2 -> SLC6A3
* DRD2 -> GNAI2 group (GNAI2, GNAI3, GNAI1, GNAO1, GNB1, GNB2, GNB5, GNG3, GNG4, GNG7, GNG8, GNG10, GNG12, GNG14, GNG13, GNGT2, 139002173 [GNG5], 139016352 [GNG11], 139016003 [GNGT1]); the complex of ARRB2/ARRB1 + PPP2CB group (PPP2CB, PPP2CA, PPP2R1A, PPP2R1B, PPP2R2C, PPP2R2B, PPP2R2A, PPP2R2D, PPP2R3C, PPP2R3A, PPP2R5A, PPP2R5D, PPP2R5B, 139009144 [PPP2R5], 139010083 [PPP2R5], 139012573 [PPP2R5])
* GNAI2 group -> KCNJ3 group (KCNJ3, KCNJ6, KCNJ9, KCNJ5); PLCB4 group
* GNAI2 group -| CACNA1A/CACNA1B; 139015265 [SCN1A]; ADCY5
* DRD3/DRD4 -> GNAI2 group
* Calcium cation -> CALM3 group (CALM3, CALML6, CALML5, CALM1, CALM2, 139001798 [CALM], 139006314 [CALM], 139009651 [CALM], 139016088 [CALM], 139016822 [CALM]); PRKCA/PRKCB/PRKCG; CREB1 group
* CALM3 group -> PPP3CA/PPP3CC/PPP3CB; CAMK2A group (CAMK2A, CAMK2D, CAMK2B, CAMK2G)
* PPP3CA/PPP3CC/PPP3CB -| PPP1R1B; CACNA1C/CACNA1D (dephosphorylation)
* PPP2CB group -| AKT2/AKT3/AKT1 (dephosphorylation)
* AKT2/AKT3/AKT1 -| GSK3A/GSK3B (phosphorylation)
* GSK3A/GSK3B -| GRIN2A/GRIN2B; the complex of KIF5A/KIF5C/KIF5B + GRIA1/GRIA2/GRIA4 (indirect effect)
* GSK3A/GSK3B -> the complex of CLOCK + BMAL1 (indirect effect)

Genes:
* TH (139018537): tyrosine 3-monooxygenase [K00501; EC 1.14.16.2]
* COMT (138998039): catechol O-methyltransferase [K00545; EC 2.1.1.6]
* 139017303: catechol O-methyltransferase [K00545; EC 2.1.1.6]
* DDC (139016589): aromatic-L-amino-acid/L-tryptophan decarboxylase [K01593; EC 4.1.1.28, 4.1.1.105]
* CALM3 (138999455): (RefSeq) calmodulin-3 [K02183]
* CALML6 (139001589): (RefSeq) calmodulin-like protein 6 [K02183]
* 139001798: calmodulin-1-like [K02183]
* CALML5 (139006303): (RefSeq) calmodulin-like protein 5 [K02183]
* 139006314: calmodulin-like protein 3 [K02183]
* 139009651: calmodulin-1 [K02183]
* CALM1 (139010478): (RefSeq) calmodulin-1 [K02183]
* 139016088: calmodulin-1-like [K02183]
* 139016822: calmodulin-1-like [K02183]
* CALM2 (139019879): (RefSeq) calmodulin-2 [K02183]
* CLOCK (138995723): circadian locomoter output cycles kaput protein [K02223; EC 2.3.1.48]
* BMAL1 (139019067): aryl hydrocarbon receptor nuclear translocator-like protein 1 [K02296]
* PRKCA (138993756): (RefSeq) protein kinase C alpha type isoform X1 [K02677; EC 2.7.11.13]
* GSK3B (139003875): glycogen synthase kinase 3 beta [K03083; EC 2.7.11.26]
* PPP2R1A (138999660): serine/threonine-protein phosphatase 2A regulatory subunit A [K03456]
* PPP2R1B (139017526): serine/threonine-protein phosphatase 2A regulatory subunit A [K03456]
* DRD1 (139011576): dopamine receptor D1 [K04144]
* DRD2 (139018303): dopamine receptor D2 [K04145]
* DRD3 (139002160): dopamine receptor D3 [K04146]
* DRD4 (139018593): dopamine receptor D4 [K04147]
* CACNA1A (139011028): voltage-dependent calcium channel P/Q type alpha-1A [K04344]
* PRKACB (139003501): protein kinase A [K04345; EC 2.7.11.11]
* PRKACA (139011016): protein kinase A [K04345; EC 2.7.11.11]
* GNG12 (139003457): guanine nucleotide-binding protein G(I)/G(S)/G(O) subunit gamma-12 [K04347]
* GNG14 (139011058): guanine nucleotide-binding protein G(I)/G(S)/G(O) subunit gamma-12 [K04347]
* PPP3CA (138993020): serine/threonine-protein phosphatase 2B catalytic subunit [K04348; EC 3.1.3.16]
* PPP3CC (139011196): serine/threonine-protein phosphatase 2B catalytic subunit [K04348; EC 3.1.3.16]
* PPP3CB (139022023): serine/threonine-protein phosphatase 2B catalytic subunit [K04348; EC 3.1.3.16]
* PPP2R2C (138997778): serine/threonine-protein phosphatase 2A regulatory subunit B [K04354]
* PPP2R2B (139010353): serine/threonine-protein phosphatase 2A regulatory subunit B [K04354]
* PPP2R2A (139011222): serine/threonine-protein phosphatase 2A regulatory subunit B [K04354]
* PPP2R2D (139021665): serine/threonine-protein phosphatase 2A regulatory subunit B [K04354]
* ATF4 (139007581): cyclic AMP-dependent transcription factor ATF-4 [K04374]
* FOS (139011136): (RefSeq) LOW QUALITY PROTEIN: protein c-Fos [K04379]
* PPP2CB (139005971): (RefSeq) serine\/threonine-protein phosphatase 2A catalytic subunit beta isoform [K04382; EC 3.1.3.16]
* PPP2CA (139010486): (RefSeq) serine\/threonine-protein phosphatase 2A catalytic subunit alpha isoform [K04382; EC 3.1.3.16]
* ARRB2 (138993644): (RefSeq) LOW QUALITY PROTEIN: beta-arrestin-2 [K04439]
* ARRB1 (139017346): (RefSeq) beta-arrestin-1 isoform X1 [K04439]
* MAPK10 (138993863): mitogen-activated protein kinase 8/9/10 (c-Jun N-terminal kinase) [K04440; EC 2.7.11.24]
* MAPK9 (139011301): mitogen-activated protein kinase 8/9/10 (c-Jun N-terminal kinase) [K04440; EC 2.7.11.24]
* MAPK8 (139022111): mitogen-activated protein kinase 8/9/10 (c-Jun N-terminal kinase) [K04440; EC 2.7.11.24]
* MAPK11 (139005829): p38 MAP kinase [K04441; EC 2.7.11.24]
* MAPK12 (139007681): p38 MAP kinase [K04441; EC 2.7.11.24]
* MAPK13 (139012572): p38 MAP kinase [K04441; EC 2.7.11.24]
* MAPK14 (139012574): p38 MAP kinase [K04441; EC 2.7.11.24]
* ATF2 (139015220): cyclic AMP-dependent transcription factor ATF-2 [K04450]
* AKT2 (138997067): RAC serine/threonine-protein kinase [K04456; EC 2.7.11.1]
* AKT3 (138999269): RAC serine/threonine-protein kinase [K04456; EC 2.7.11.1]
* AKT1 (139008629): RAC serine/threonine-protein kinase [K04456; EC 2.7.11.1]
* CAMK2A (139010323): calcium/calmodulin-dependent protein kinase (CaM kinase) II [K04515; EC 2.7.11.17]
* CAMK2D (139011314): calcium/calmodulin-dependent protein kinase (CaM kinase) II [K04515; EC 2.7.11.17]
* CAMK2B (139016612): calcium/calmodulin-dependent protein kinase (CaM kinase) II [K04515; EC 2.7.11.17]
* CAMK2G (139022031): calcium/calmodulin-dependent protein kinase (CaM kinase) II [K04515; EC 2.7.11.17]
* GNAO1 (138997148): guanine nucleotide-binding protein G(o) subunit alpha [K04534]
* GNB1 (139002767): guanine nucleotide-binding protein G(I)/G(S)/G(T) subunit beta-1 [K04536]
* GNB2 (139008914): guanine nucleotide-binding protein G(I)/G(S)/G(T) subunit beta-2 [K04537]
* GNB5 (139015202): guanine nucleotide-binding protein subunit beta-5 [K04539]
* GNG3 (139018654): guanine nucleotide-binding protein G(I)/G(S)/G(O) subunit gamma-3 [K04540]
* GNG4 (138999105): guanine nucleotide-binding protein G(I)/G(S)/G(O) subunit gamma-4 [K04541]
* 139002173: guanine nucleotide-binding protein G(I)/G(S)/G(O) subunit gamma-5 [K04542]
* GNG7 (139010808): guanine nucleotide-binding protein G(I)/G(S)/G(O) subunit gamma-7 [K04543]
* GNG8 (138999800): guanine nucleotide-binding protein G(I)/G(S)/G(O) subunit gamma-8 [K04544]
* GNG10 (139020865): guanine nucleotide-binding protein G(I)/G(S)/G(O) subunit gamma-10 [K04545]
* 139016352: guanine nucleotide-binding protein G(I)/G(S)/G(O) subunit gamma-11 [K04546]
* GNG13 (139009217): guanine nucleotide-binding protein G(I)/G(S)/G(O) subunit gamma-13 [K04547]
* 139016003: guanine nucleotide-binding protein G(T) subunit gamma-T1 [K04548]
* GNGT2 (138994929): guanine nucleotide-binding protein G(I)/G(S)/G(O) subunit gamma-T2 [K04549]
* GNAI2 (138992480): guanine nucleotide-binding protein G(i) subunit alpha [K04630]
* GNAI3 (138996044): guanine nucleotide-binding protein G(i) subunit alpha [K04630]
* GNAI1 (139016472): guanine nucleotide-binding protein G(i) subunit alpha [K04630]
* GNAS (139013590): guanine nucleotide-binding protein G(s) subunit alpha [K04632]
* 139013592: guanine nucleotide-binding protein G(s) subunit alpha [K04632]
* GNAL (139014027): guanine nucleotide-binding protein G(olf) subunit alpha [K04633]
* 139021168: guanine nucleotide-binding protein G(q) subunit alpha [K04634]
* 139015265: voltage-gated sodium channel type I alpha [K04833]
* CACNA1B (139020616): voltage-dependent calcium channel N type alpha-1B [K04849]
* CACNA1C (139006798): voltage-dependent calcium channel L type alpha-1C [K04850]
* CACNA1D (138992215): voltage-dependent calcium channel L type alpha-1D [K04851]
* ITPR1 (138992530): inositol 1,4,5-triphosphate receptor type 1 [K04958]
* ITPR2 (139007261): inositol 1,4,5-triphosphate receptor type 2 [K04959]
* ITPR3 (139012611): inositol 1,4,5-triphosphate receptor type 3 [K04960]
* KCNJ3 (139015310): potassium inwardly-rectifying channel subfamily J member 3 [K04997]
* KCNJ5 (138997578): potassium inwardly-rectifying channel subfamily J member 5 [K04999]
* KCNJ6 (139004293): potassium inwardly-rectifying channel subfamily J member 6 [K05000]
* KCNJ9 (138995840): potassium inwardly-rectifying channel subfamily J member 9 [K05002]
* SLC6A3 (139008049): solute carrier family 6 (neurotransmitter transporter, dopamine) member 3 [K05036]
* GRIA1 (139010296): glutamate receptor 1 [K05197]
* GRIA2 (139010663): glutamate receptor 2 [K05198]
* GRIA4 (139017501): glutamate receptor 4 [K05200]
* GRIN2A (139009062): glutamate receptor ionotropic, NMDA 2A [K05209]
* GRIN2B (139007316): glutamate receptor ionotropic, NMDA 2B [K05210]
* DRD5 (139007627): dopamine receptor D5 [K05840]
* PLCB4 (139013699): (RefSeq) 1-phosphatidylinositol 4,5-bisphosphate phosphodiesterase beta-4 isoform X1 [K05858; EC 3.1.4.11]
* PLCB1 (139013700): (RefSeq) 1-phosphatidylinositol 4,5-bisphosphate phosphodiesterase beta-1 isoform X1 [K05858; EC 3.1.4.11]
* PLCB2 (139017029): (RefSeq) 1-phosphatidylinositol 4,5-bisphosphate phosphodiesterase beta-2 isoform X1 [K05858; EC 3.1.4.11]
* PLCB3 (139018698): (RefSeq) 1-phosphatidylinositol 4,5-bisphosphate phosphodiesterase beta-3 isoform X1 [K05858; EC 3.1.4.11]
* CREB1 (139014962): cyclic AMP-responsive element-binding protein 1 [K05870]
* PPP1CC (138997569): serine/threonine-protein phosphatase PP1 catalytic subunit [K06269; EC 3.1.3.16]
* 138998827: serine/threonine-protein phosphatase PP1 catalytic subunit [K06269; EC 3.1.3.16]
* PPP1CA (139018810): serine/threonine-protein phosphatase PP1 catalytic subunit [K06269; EC 3.1.3.16]
* PPP1CB (139019788): serine/threonine-protein phosphatase PP1 catalytic subunit [K06269; EC 3.1.3.16]
* ADCY5 (139003913): adenylate cyclase 5 [K08045; EC 4.6.1.1]
* SLC18A1 (139009953): MFS transporter, DHA1 family, solute carrier family 18 (vesicular amine transporter), member A1/2 [K08155]
* SLC18A2 (139021701): MFS transporter, DHA1 family, solute carrier family 18 (vesicular amine transporter), member A1/2 [K08155]
* GSK3A (138997421): glycogen synthase kinase 3 alpha [K08822; EC 2.7.11.26]
* 139016446: cyclic AMP-responsive element-binding protein 5 [K09047]
* CREB3L4 (138995702): cyclic AMP-responsive element-binding protein 3 [K09048]
* CREB3L3 (139010842): cyclic AMP-responsive element-binding protein 3 [K09048]
* CREB3L2 (139016231): cyclic AMP-responsive element-binding protein 3 [K09048]
* CREB3L1 (139018904): cyclic AMP-responsive element-binding protein 3 [K09048]
* CREB3 (139021062): cyclic AMP-responsive element-binding protein 3 [K09048]
* ATF6B (139012673): cyclic AMP-dependent transcription factor ATF-6 beta [K09049]
* KIF5A (139006983): (RefSeq) kinesin heavy chain [K10396; EC 5.6.1.3]
* KIF5C (139015329): (RefSeq) kinesin heavy chain [K10396; EC 5.6.1.3]
* KIF5B (139019827): (RefSeq) kinesin-1 heavy chain [K10396; EC 5.6.1.3]
* PPP2R3C (139018923): serine/threonine-protein phosphatase 2A regulatory subunit B'' [K11583]
* PPP2R3A (139022376): serine/threonine-protein phosphatase 2A regulatory subunit B'' [K11583]
* PPP2R5A (138995808): serine/threonine-protein phosphatase 2A regulatory subunit B' [K11584]
* 139009144: serine/threonine-protein phosphatase 2A regulatory subunit B' [K11584]
* 139010083: serine/threonine-protein phosphatase 2A regulatory subunit B' [K11584]
* PPP2R5D (139012505): serine/threonine-protein phosphatase 2A regulatory subunit B' [K11584]
* 139012573: serine/threonine-protein phosphatase 2A regulatory subunit B' [K11584]
* PPP2R5B (139018722): serine/threonine-protein phosphatase 2A regulatory subunit B' [K11584]
* CALY (139021678): (RefSeq) neuron-specific vesicular protein calcyon isoform X1 [K15493]
* PPP1R1B (138994357): protein phosphatase 1 regulatory subunit 1B [K15494]
* PRKCB (139009377): classical protein kinase C beta type [K19662; EC 2.7.11.13]
* PRKCG (138999683): classical protein kinase C gamma type [K19663; EC 2.7.11.13]
